Organism: Brassica rapa. Proteins placed by automatic annotation (unreviewed entries).

Sub-pathway: L-homoserine from L-aspartate
Step 1 of 3: aspartate kinase (EC 2.7.2.4). Genes: Bra006235 (M4CPU6), Bra008840 (M4CX93), Bra023401 (M4E3P8), BRAPAZ1V2_A03P06400.2 (A0A3P5ZVJ5), BRAPAZ1V2_A02P05150.2 (A0A3P6ACT4), BRAPAZ1V2_A10P25960.2 (A0A3P6DBK0)
  L-aspartate + ATP = 4-phospho-L-aspartate + ADP [RHEA:23776]
Step 1 of 3: aspartate kinase (EC 2.7.2.4); homoserine dehydrogenase (EC 1.1.1.3). Genes: Bra013425 (M4DAB5), Bra023169 (A0A3P5YKP0), BRAPAZ1V2_A01P11680.2 (A0A8D9LUA0)
  L-aspartate + ATP = 4-phospho-L-aspartate + ADP [RHEA:23776]
  L-homoserine + NADP(+) = L-aspartate 4-semialdehyde + NADPH + H(+) [RHEA:15761]
Step 2 of 3: aspartate-semialdehyde dehydrogenase (EC 1.2.1.11). Genes: Bra016680 (M4DJK2), BRAPAZ1V2_A08P34370.2 (A0A3P6BZB2)
  L-aspartate 4-semialdehyde + phosphate + NADP(+) = 4-phospho-L-aspartate + NADPH + H(+) [RHEA:24284]
Step 3 of 3: homoserine dehydrogenase (EC 1.1.1.3). Genes: Bra002352 (M4CDS1), BRAPAZ1V2_A10P19930.2 (A0A397XUU3)
  L-homoserine + NADP(+) = L-aspartate 4-semialdehyde + NADPH + H(+) [RHEA:15761]

Sub-pathway: L-methionine from L-homocysteine (MetE route)
Step 1 of 1: 5-methyltetrahydropteroyltriglutamate--homocysteine S-methyltransferase (EC 2.1.1.14). Genes: Bra001090 (M4CA61), Bra002116 (M4CD35), Bra002349 (M4CDR8), Bra006429 (M4CQE0), Bra006589 (M4CQU8), Bra023645 (M4E4E2), BRAPAZ1V2_A03P10300.2 (A0A3P5ZGG1), BRAPAZ1V2_A03P08500.2 (A0A3P5ZTU6), BRAPAZ1V2_A02P07910.2 (A0A3P6A0N2), BRAPAZ1V2_A10P22420.2 (A0A3P6D7W1), BRAPAZ1V2_A10P19990.2 (A0A8D9I381), BRAPAZ1V2_A03P33500.2 (A0A8D9LPK5)
  5-methyltetrahydropteroyltri-L-glutamate + L-homocysteine = tetrahydropteroyltri-L-glutamate + L-methionine [RHEA:21196]

Not placed at a step:
Other members. Genes: Bra026186 (M4EBM7), Bra035544 (M4F394), BRAPAZ1V2_A06P11700.2 (A0A3P5YQ34), BRAPAZ1V2_A02P14730.2 (A0A3P6A0Q2), BRAPAZ1V2_A09P46220.2 (A0A8D9CSP0)

Pathway: L-methionine biosynthesis via de novo pathway (amino-acid biosynthesis) in Brassica rapa.
